# Solute transport > primary active transport > P-type ATPase superfamily

Organism: Lupinus albus
Source: MapMan bin assignment (PLAZA 5.0)

Solute transport > primary active transport > P-type ATPase superfamily > P1 family (12):
- Lalb_Chr07g0188341
- Lalb_Chr18g0052291
- Lalb_Chr04g0256531
- Lalb_Chr07g0194361
- Lalb_Chr23g0267981
- Lalb_Chr15g0083811
- Lalb_Chr16g0388921
- Lalb_Chr09g0321051
- Lalb_Chr07g0180611
- Lalb_Chr10g0097841
- Lalb_Chr12g0199521
- Lalb_Chr09g0321041

Solute transport > primary active transport > P-type ATPase superfamily > P2 family (20):
- Lalb_Chr01g0000561
- Lalb_Chr01g0011781
- Lalb_Chr01g0017391
- Lalb_Chr01g0019121
- Lalb_Chr03g0024171
- Lalb_Chr03g0037531
- Lalb_Chr04g0254311
- Lalb_Chr04g0264661
- Lalb_Chr05g0213681
- Lalb_Chr05g0225911
- Lalb_Chr06g0171151
- Lalb_Chr06g0173491
- Lalb_Chr08g0231991
- Lalb_Chr08g0245531
- Lalb_Chr12g0199671
- Lalb_Chr20g0113061
- Lalb_Chr23g0267561
- Lalb_Chr23g0276721
- Lalb_Chr24g0392751
- Lalb_Chr25g0289381

Solute transport > primary active transport > P-type ATPase superfamily > P3 family (18):
- Lalb_Chr04g0264331
- Lalb_Chr07g0177851
- Lalb_Chr07g0180561
- Lalb_Chr08g0233891
- Lalb_Chr08g0243591
- Lalb_Chr11g0064121
- Lalb_Chr12g0196661
- Lalb_Chr13g0300121
- Lalb_Chr13g0301131
- Lalb_Chr13g0303491
- Lalb_Chr14g0374021
- Lalb_Chr18g0052441
- Lalb_Chr20g0116471
- Lalb_Chr22g0361251
- Lalb_Chr23g0269081
- Lalb_Chr23g0275771
- Lalb_Chr24g0395341
- Lalb_Chr25g0279031

Solute transport > primary active transport > P-type ATPase superfamily > P4 family (30):
Lalb_Chr01g0013481 Lalb_Chr01g0023821 Lalb_Chr03g0031891 Lalb_Chr03g0032331 Lalb_Chr05g0230131 Lalb_Chr06g0175991 Lalb_Chr07g0195721 Lalb_Chr08g0233471 Lalb_Chr08g0235461 Lalb_Chr09g0326651 Lalb_Chr10g0099581 Lalb_Chr12g0197511 Lalb_Chr13g0302511 Lalb_Chr14g0367081 Lalb_Chr14g0372691 Lalb_Chr14g0372701 Lalb_Chr15g0079341 Lalb_Chr17g0341791 Lalb_Chr18g0048231 Lalb_Chr18g0048251 Lalb_Chr19g0132501 Lalb_Chr19g0132511 Lalb_Chr19g0133171 Lalb_Chr20g0108431 Lalb_Chr22g0351911
Lalb_Chr24g0396011 Lalb_Chr24g0396501 Lalb_Chr24g0399971 Lalb_Chr25g0281021 Lalb_Chr25g0284371

Solute transport > primary active transport > P-type ATPase superfamily > P5 family (2):
Lalb_Chr08g0237721 Lalb_Chr11g0068881

Identifier: 24.1.2
Parent bin: Solute transport > primary active transport
Child terms with annotated genes: Solute transport > primary active transport > P-type ATPase superfamily > P1 family (12); Solute transport > primary active transport > P-type ATPase superfamily > P2 family (20); Solute transport > primary active transport > P-type ATPase superfamily > P3 family (18); Solute transport > primary active transport > P-type ATPase superfamily > P4 family (30); Solute transport > primary active transport > P-type ATPase superfamily > P5 family (2)
